Organism: Beta vulgaris subsp. vulgaris
Source: MapMan bin assignment (MapMan store resource 534)

U1 small nuclear ribonucleoprotein particle (14):
bv1_021310_drmd bv3_067700_uccs bv4_074900_zokr bv5_118040_sgic bv6_148970_ifpq bv7_163700_ptdr bv7_166710_nftu bv7_176700_dynw bv9_203360_fejz bv9_222750_sgig bv_003880_zunm bv_003900_ssug bv_005130_njwm bv_033010_kkfi

Small nuclear ribonucleoprotein particle (30):
bv1_007220_eddx, bv1_017830_dnqp, bv1_019710_ccjj, bv2_025280_khii, bv2_045430_tsax, bv2_046080_szqj, bv3_048890_kccx, bv3_052120_oowd, bv3_067160_twjk, bv5_099800_kgtq, bv6_135900_iwrn, bv6_136050_wqsx, bv6_137630_upio, bv6_137650_ucfj, bv6_145890_wiyw, bv7_158590_ajqt, bv7_160360_rqht, bv7_171200_oajg, bv7_171930_dtjm, bv7_175520_crsp, bv7_179270_tieg, bv7_179660_dipm, bv8_183520_yieu, bv8_183700_zsqt, bv8_187640_omsy,
bv9_211060_jrqf, bv9_213840_goma, bv9_215670_canf, bv_039870_jqde, bv_041080_paky

U4/U6 small nuclear ribonucleoprotein particle (8):
bv2_033520_zzhr, bv2_036900_emxy, bv3_060520_tfgd, bv3_062190_ufco, bv6_149070_idfp, bv6_149090_wqdi, bv8_194640_twjq, bv9_209110_dogr

U5 small nuclear ribonucleoprotein particle (6):
bv1_016770_oumq, bv4_091710_medc, bv6_135960_owhn, bv7_170520_ktic, bv9_202860_gwaj, bv9_219240_qphu

U4/U6 U5 small nuclear ribonucleoprotein particle (4):
bv4_076700_edqg, bv8_185090_jedc, bv2_036900_emxy, bv8_198490_jydq

Sm accessory ribonucleoprotein complex (9):
bv9_212620_eprt, bv6_133500_xqsp, bv_015110_ommo, bv7_163020_nkoz, bv1_006230_prxe, bv2_033290_mtje, bv9_222730_myiy, bv7_159280_eahj, bv7_164830_twip

U6-associated LSm accessory ribonucleoprotein complex (12):
bv3_058920_udry, bv_014000_jeqz, bv1_021690_qnnq, bv7_156740_wqcw, bv7_169750_jxgj, bv7_164860_yijd, bv1_011490_enaf, bv1_021680_ianu, bv5_106690_pjcr, bv_013070_ikux, bv_009470_pqdo, bv2_025560_uzza

U6-snRNP assembly factor (1):
bv7_166220_cfri

Assembly factor (1):
bv3_055720_gtap

MapMan bin: RNA processing > pre-RNA splicing > U2-type-intron-specific major spliceosome
Identifier: 16.1.1
Parent bin: RNA processing > pre-RNA splicing
Child terms with annotated genes: RNA processing > pre-RNA splicing > U2-type-intron-specific major spliceosome > U1 small nuclear ribonucleoprotein particle (snRNP) (14); RNA processing > pre-RNA splicing > U2-type-intron-specific major spliceosome > U2 small nuclear ribonucleoprotein particle (snRNP) (30); RNA processing > pre-RNA splicing > U2-type-intron-specific major spliceosome > U4/U6 small nuclear ribonucleoprotein particle (snRNP) (8); RNA processing > pre-RNA splicing > U2-type-intron-specific major spliceosome > U5 small nuclear ribonucleoprotein particle (snRNP) (6); RNA processing > pre-RNA splicing > U2-type-intron-specific major spliceosome > U4/U6 U5 small nuclear ribonucleoprotein particle (snRNP) (4); RNA processing > pre-RNA splicing > U2-type-intron-specific major spliceosome > U1/U2/U4/U5-associated Sm accessory ribonucleoprotein complex (9); RNA processing > pre-RNA splicing > U2-type-intron-specific major spliceosome > U6-associated LSm accessory ribonucleoprotein complex (12); RNA processing > pre-RNA splicing > U2-type-intron-specific major spliceosome > U6-snRNP assembly factor (USB1) (1); RNA processing > pre-RNA splicing > U2-type-intron-specific major spliceosome > U1/U2/U4/U5-snRNP assembly factor (1)
